Molybdopterin biosynthesis in Rubrobacter xylanophilus DSM 9941

Class: Cofactor biosynthesis. Proteins placed by automatic annotation (unreviewed entries).

Member: molybdopterin molybdotransferase (EC 2.10.1.1). Genes: Rxyl_2986 (Q1ART2)
  adenylyl-molybdopterin + molybdate = Mo-molybdopterin + AMP + H(+) [RHEA:35047]
Member: GTP 3',8-cyclase (EC 4.1.99.22). Genes: moaA (Rxyl_1019, Q1AX93)
  GTP + AH2 + S-adenosyl-L-methionine = (8S)-3',8-cyclo-7,8-dihydroguanosine 5'-triphosphate + 5'-deoxyadenosine + L-methionine + A + H(+) [RHEA:49576]
Member: cyclic pyranopterin monophosphate synthase (EC 4.6.1.17). Genes: Rxyl_1981 (Q1AUK0)
  (8S)-3',8-cyclo-7,8-dihydroguanosine 5'-triphosphate = cyclic pyranopterin phosphate + diphosphate [RHEA:49580]
Other members. Genes: Rxyl_2552 (Q1AT09), Rxyl_1122 (Q1AWZ0)
